7,8-dihydroneopterin triphosphate biosynthesis in Macaca mulatta

Class: Cofactor biosynthesis. Proteins placed by automatic annotation (unreviewed entries).

Sub-pathway: 7,8-dihydroneopterin triphosphate from GTP
Step 1 of 1: GTP cyclohydrolase I (EC 3.5.4.16). Genes: GCH1 (F6ZD19)
  GTP + H2O = 7,8-dihydroneopterin 3'-triphosphate + formate + H(+) [RHEA:17473]
